Organism: Pelovirga terrestris. Proteins placed by automatic annotation (unreviewed entries).

Sub-pathway: D-alanine from L-alanine
Step 1 of 1: alanine racemase (EC 5.1.1.1). Genes: alr (ICT70_05755, A0A8J6UKX1)
  L-alanine = D-alanine [RHEA:20249]

Pathway: D-alanine biosynthesis (amino-acid biosynthesis) in Pelovirga terrestris.
